A KEGG organism pathway
Organism: Pusillibacter faecalis (Prokaryotes > Bacteria > Clostridia > Pusillibacter)
Genes are placed on KEGG's reference pathway by orthology. The organism may not use every step.

## Reactions
* 2-Oxo-3-hydroxy-4-phosphobutanoate <=> O-Phospho-4-hydroxy-L-threonine. O-Phospho-4-hydroxy-L-threonine + 2-Oxoglutarate <=> 2-Oxo-3-hydroxy-4-phosphobutanoate + L-Glutamate (R05085, EC 2.6.1.52). Catalysed by phosphoserine aminotransferase: MM59RIKEN_01820, MM59RIKEN_04710.
* O-Phospho-4-hydroxy-L-threonine => 4-Hydroxy-L-threonine. O-Phospho-4-hydroxy-L-threonine + H2O <=> 4-Hydroxy-L-threonine + Orthophosphate (R05086, EC 4.2.3.1). Catalysed by threonine synthase: MM59RIKEN_16170, MM59RIKEN_25080, thrC (MM59RIKEN_28730).
* Pyridoxal => Pyridoxal phosphate. ATP + Pyridoxal <=> ADP + Pyridoxal phosphate (R00174, EC 2.7.1.35). Catalysed by pyridoxine kinase: MM59RIKEN_21090.
* Pyridoxine => Pyridoxine phosphate. ATP + Pyridoxine <=> ADP + Pyridoxine phosphate (R01909, EC 2.7.1.35). Catalysed by pyridoxine kinase: MM59RIKEN_21090.
* Pyridoxamine => Pyridoxamine phosphate. ATP + Pyridoxamine <=> ADP + Pyridoxamine phosphate (R02493, EC 2.7.1.35). Catalysed by pyridoxine kinase: MM59RIKEN_21090.

The pathway described above: Vitamin B6 metabolism - Pusillibacter faecalis
KEGG pathway pfaa00750
Class: Metabolism > Metabolism of cofactors and vitamins
